RNA polymerase - Anoxybacillus sp. PDR2
KEGG pathway and03020
Organism: Anoxybacillus sp. PDR2 (Prokaryotes > Bacteria > Bacilli > Anoxybacillus)
The steps and any description are KEGG's general ones. This genome's genes are matched to them by orthology.
Class: Genetic Information Processing > Transcription

[Genes]
rpoB (GRQ40_00665): DNA-directed RNA polymerase subunit beta [K03043; EC 2.7.7.6]
rpoC (GRQ40_00670): DNA-directed RNA polymerase subunit beta' [K03046; EC 2.7.7.6]
GRQ40_00845: DNA-directed RNA polymerase subunit alpha [K03040; EC 2.7.7.6]
GRQ40_06410: DNA-directed RNA polymerase subunit omega [K03060; EC 2.7.7.6]
GRQ40_17755: DNA-directed RNA polymerase subunit delta [K03048]
